Pathway: Ubiquinone and other terpenoid-quinone biosynthesis - Rhizobium leguminosarum bv. trifolii CB782
KEGG pathway rlu00130
Organism: Rhizobium leguminosarum bv. trifolii CB782 (Prokaryotes > Bacteria > Alphaproteobacteria > Rhizobium)
Projected from a reference pathway through KEGG orthologs, so not all of it need apply to this organism.
Class: Metabolism > Metabolism of cofactors and vitamins

Ubiquinone (UQ), also called coenzyme Q, and plastoquinone (PQ) are electron carriers in oxidative phosphorylation and photosynthesis, respectively. The quinoid nucleus of ubiquinone is derived from the shikimate pathway; 4-hydroxybenzoate is directly formed from chorismate in bacteria, while it can be formed from either chorismate or tyrosine in yeast. The following biosynthesis of terpenoid moiety involves reactions of prenylation, decarboxylation, and three hydroxylations alternating with three methylations. The order of these reactions are somewhat different between bacteria and yeast. Phylloquinone (vitamin K1), menaquinone (vitamin K2), and tocopherol (vitamin E) are fat-soluble vitamins. Phylloquinone is a compound present in all photosynthetic plants serving as a cofactor for photosystem I-mediated electron transport. Menaquinone is an obligatory component of the electron-transfer pathway in bacteria.

## Ubiquinone biosynthesis, prokaryotes, chorismate (+ polyprenyl-PP) => ubiquinol (module M00117, partly present)
1. Chorismate <=> 4-Hydroxybenzoate. Reaction R01302. No gene is listed for this step.
2. 4-Hydroxybenzoate + all-trans-Polyprenyl diphosphate => 4-Hydroxy-3-polyprenylbenzoate. all-trans-Polyprenyl diphosphate + 4-Hydroxybenzoate <=> 4-Hydroxy-3-polyprenylbenzoate + Diphosphate (R05000, EC 2.5.1.39). Catalysed by 4-hydroxybenzoate polyprenyltransferase: ubiA (RLEG12_14085), RLEG12_22715.
3. 4-Hydroxy-3-polyprenylbenzoate => 2-Polyprenylphenol. Reaction R04985. No gene is listed for this step.
4. 2-Polyprenylphenol => 2-Polyprenyl-6-hydroxyphenol. Reaction R08768. No gene is listed for this step.
5. 2-Polyprenyl-6-hydroxyphenol => 2-Polyprenyl-6-methoxyphenol. 2-Polyprenyl-6-hydroxyphenol + S-Adenosyl-L-methionine <=> 2-Polyprenyl-6-methoxyphenol + S-Adenosyl-L-homocysteine (R08769, EC 2.1.1.222). Catalysed by 2-polyprenyl-6-hydroxyphenyl methylase / 3-demethylubiquinone-9 3-methyltransferase: RLEG12_29065.
6. 2-Polyprenyl-6-methoxyphenol => 2-Methoxy-6-all-trans-polyprenyl-1,4-benzoquinol. 2-Polyprenyl-6-methoxyphenol + Oxygen <=> 2-Methoxy-6-all-trans-polyprenyl-1,4-benzoquinol + H2O (R12658, EC 1.14.13.-). Catalysed by 2-octaprenyl-6-methoxyphenol hydroxylase: RLEG12_19635, RLEG12_30380.
7. 2-Methoxy-6-all-trans-polyprenyl-1,4-benzoquinol => 5-Methoxy-2-methyl-3-(all-trans-polyprenyl)benzene-1,4-diol. S-Adenosyl-L-methionine + 2-Methoxy-6-all-trans-polyprenyl-1,4-benzoquinol <=> S-Adenosyl-L-homocysteine + 5-Methoxy-2-methyl-3-(all-trans-polyprenyl)benzene-1,4-diol (R09737, EC 2.1.1.201). Catalysed by demethylmenaquinone methyltransferase / 2-methoxy-6-polyprenyl-1,4-benzoquinol methylase: RLEG12_33220.
8. 5-Methoxy-2-methyl-3-(all-trans-polyprenyl)benzene-1,4-diol => 3-Demethylubiquinol. Reaction R12067. No gene is listed for this step.
9. 3-Demethylubiquinol => Ubiquinol. S-Adenosyl-L-methionine + 3-Demethylubiquinol <=> S-Adenosyl-L-homocysteine + Ubiquinol (R12657, EC 2.1.1.64). Catalysed by 2-polyprenyl-6-hydroxyphenyl methylase / 3-demethylubiquinone-9 3-methyltransferase: RLEG12_29065.

## Further reactions
Demethylmenaquinol => Menaquinol. Demethylmenaquinol + S-Adenosyl-L-methionine <=> Menaquinol + S-Adenosyl-L-homocysteine (R09736, EC 2.1.1.163). Catalysed by demethylmenaquinone methyltransferase / 2-methoxy-6-polyprenyl-1,4-benzoquinol methylase: RLEG12_33220.
Phylloquinone => Phylloquinol. Phylloquinone + NADH + H+ <=> Phylloquinol + NAD+ (R03816, EC 1.6.5.2). Catalysed by NAD(P)H dehydrogenase (quinone): RLEG12_23675.
Menaquinone => Menaquinol. Menaquinone + H+ + NADH <=> Menaquinol + NAD+ (R02964, EC 1.6.5.2). Catalysed by NAD(P)H dehydrogenase (quinone): RLEG12_23675.
3-(4-Hydroxyphenyl)pyruvate => Homogentisate. 3-(4-Hydroxyphenyl)pyruvate + Oxygen <=> Homogentisate + CO2 (R02521, EC 1.13.11.27). Catalysed by 4-hydroxyphenylpyruvate dioxygenase: RLEG12_18140.
2-Polyprenyl-6-methoxyphenol + Oxygen <=> 2-Polyprenyl-6-methoxy-1,4-benzoquinone + H2O (R08773, EC 1.14.13.-). Catalysed by 2-octaprenyl-6-methoxyphenol hydroxylase: RLEG12_19635, RLEG12_30380.
2-Polyprenyl-6-methoxy-1,4-benzoquinone + S-Adenosyl-L-methionine <=> 2-Polyprenyl-3-methyl-6-methoxy-1,4-benzoquinone + S-Adenosyl-L-homocysteine (R08774). Catalysed by demethylmenaquinone methyltransferase / 2-methoxy-6-polyprenyl-1,4-benzoquinol methylase: RLEG12_33220.

## Compounds on the reference map, across all species
L-Tyrosine; 4-Hydroxybenzoate; p-Coumaroyl-CoA; Chorismate; Geranyl diphosphate; Geranylgeranyl diphosphate; Ubiquinol; Ubiquinone; trans-Cinnamate; Homogentisate; 4-Coumarate; Menaquinone; Isochorismate; 3-(4-Hydroxyphenyl)pyruvate; Phylloquinone; alpha-Tocopherol; gamma-Tocopherol; 2-Succinylbenzoate; 4-Hydroxybenzoyl-CoA; 2-Succinylbenzoyl-CoA; Phylloquinol; 1,4-Dihydroxy-2-naphthoate; (R)-3-(4-Hydroxyphenyl)lactate; 4-(beta-D-Glucosyloxy)benzoate; all-trans-Nonaprenyl diphosphate; Phytyl diphosphate; 2-Polyprenylphenol; (1R,6R)-6-Hydroxy-2-succinylcyclohexa-2,4-diene-1-carboxylate; Menaquinol; all-trans-Polyprenyl diphosphate; 4-Hydroxy-3-polyprenylbenzoate; Vitamin K1 epoxide; Spirodilactone; Geranylhydroquinone; 2-Phytyl-1,4-naphthoquinone; delta-Tocopherol; beta-Tocopherol; alpha-Tocotrienol; beta-Tocotrienol; gamma-Tocotrienol; delta-Tocotrienol; 1,4-Dihydroxy-2-naphthoyl-CoA; 2-Methyl-6-phytylquinol; 2,3-Dimethyl-5-phytylquinol; 2-Succinyl-5-enolpyruvyl-6-hydroxy-3-cyclohexene-1-carboxylate; Plastoquinol-9; Futalosine; Dehypoxanthine futalosine; Cyclic dehypoxanthine futalosine; 1,4-Dihydroxy-6-naphthoate; Shikonin; 2-Polyprenyl-6-hydroxyphenol; 2-Polyprenyl-6-methoxyphenol; 3,4-Dihydroxy-5-polyprenylbenzoate; 3-Methoxy-4-hydroxy-5-polyprenylbenzoate; 2-Polyprenyl-3-methyl-6-methoxy-1,4-benzoquinone; 2-Polyprenyl-3-methyl-5-hydroxy-6-methoxy-1,4-benzoquinone; 2-Methyl-6-solanyl-1,4-benzoquinol; Geranyl-hydroxybenzoate; 3''-Hydroxy-geranylhydroquinone; Deoxyshikonin; Dihydroechinofuran; Dihydroshikonofuran; Demethylmenaquinol; 2-Methoxy-6-all-trans-polyprenyl-1,4-benzoquinol; 5-Methoxy-2-methyl-3-(all-trans-polyprenyl)benzene-1,4-diol; 2,3-Epoxymenaquinone; 6-Geranylgeranyl-2-methylbenzene-1,4-diol; 6-Geranylgeranyl-2,3-dimethylbenzene-1,4-diol; 3-[(1-Carboxyvinyl)oxy]benzoate; 6-Amino-6-deoxyfutalosine; Demethylphylloquinol; 3-Demethylubiquinol; 2-Carboxy-1,4-naphthoquinone

## Related pathways
Oxidative phosphorylation; Phenylalanine, tyrosine and tryptophan biosynthesis; Terpenoid backbone biosynthesis
